Organism: Janthinobacterium psychrotolerans. Proteins placed by automatic annotation (unreviewed entries).

Sub-pathway: L-glutamate 5-semialdehyde from L-glutamate
Step 1 of 2: glutamate 5-kinase (EC 2.7.2.11). Genes: proB (ASR47_101381, A0A1A7C251)
  L-glutamate + ATP = L-glutamyl 5-phosphate + ADP [RHEA:14877]
Step 2 of 2: glutamate-5-semialdehyde dehydrogenase (EC 1.2.1.41). Genes: proA (ASR47_10386, A0A1A7C7D0)
  L-glutamate 5-semialdehyde + phosphate + NADP(+) = L-glutamyl 5-phosphate + NADPH + H(+) [RHEA:19541]

Sub-pathway: L-proline from L-glutamate 5-semialdehyde
Step 1 of 1: pyrroline-5-carboxylate reductase (EC 1.5.1.2). Genes: proC (ASR47_1008141, A0A1A7C2Y0)
  L-proline + NAD(+) = (S)-1-pyrroline-5-carboxylate + NADH + 2 H(+) [RHEA:14105]
  L-proline + NADP(+) = (S)-1-pyrroline-5-carboxylate + NADPH + 2 H(+) [RHEA:14109]

Pathway: L-proline biosynthesis (amino-acid biosynthesis) in Janthinobacterium psychrotolerans.
